# Protein biosynthesis > ribosome biogenesis > small ribosomal subunit (SSU) > SSU proteome

Organism: Malus domestica
Source: MapMan bin assignment (PLAZA 5.0)

Protein biosynthesis > ribosome biogenesis > small ribosomal subunit (SSU) > SSU proteome > component RPSa (5):
MD09G1175600 MD05G1165200 MD10G1154500 MD11G1266400 MD17G1151200

Protein biosynthesis > ribosome biogenesis > small ribosomal subunit (SSU) > SSU proteome > component RPS9 (3):
- MD06G1191300
- MD09G1049700
- MD17G1049900

Protein biosynthesis > ribosome biogenesis > small ribosomal subunit (SSU) > SSU proteome > component RPS10 (4):
MD00G1171100 MD06G1089600 MD14G1084900 MD14G1110700

Protein biosynthesis > ribosome biogenesis > small ribosomal subunit (SSU) > SSU proteome > component RPS11 (11):
MD02G1015400, MD02G1001600, MD02G1016000, MD02G1001700, MD08G1153000, MD15G1129800, MD02G1015600, MD02G1014400, MD02G1015900, MD02G1015800, MD15G1160700

Protein biosynthesis > ribosome biogenesis > small ribosomal subunit (SSU) > SSU proteome > component RPS12 (4):
- MD02G1009400
- MD02G1009500
- MD15G1155000
- MD15G1154900

Protein biosynthesis > ribosome biogenesis > small ribosomal subunit (SSU) > SSU proteome > component RPS13 (4):
MD00G1099800, MD01G1099100, MD07G1120500, MD07G1257100

Protein biosynthesis > ribosome biogenesis > small ribosomal subunit (SSU) > SSU proteome > component RPS14 (4):
MD05G1284900, MD10G1263300, MD12G1028700, MD14G1028900

Protein biosynthesis > ribosome biogenesis > small ribosomal subunit (SSU) > SSU proteome > component RPS15 (5):
MD00G1187800, MD16G1208600, MD13G1207000, MD04G1226500, MD12G1243500

Protein biosynthesis > ribosome biogenesis > small ribosomal subunit (SSU) > SSU proteome > component RPS15a (6):
MD01G1122600, MD03G1099000, MD03G1189800, MD07G1192100, MD11G1112900, MD11G1206100

Protein biosynthesis > ribosome biogenesis > small ribosomal subunit (SSU) > SSU proteome > component RPS16 (4):
- MD00G1143000
- MD05G1084000
- MD13G1187300
- MD16G1188000

Protein biosynthesis > ribosome biogenesis > small ribosomal subunit (SSU) > SSU proteome > component RPS17 (9):
- MD05G1221500
- MD05G1344800
- MD07G1286400
- MD08G1190300
- MD10G1107700
- MD10G1188300
- MD12G1032900
- MD14G1033700
- MD15G1386200

Protein biosynthesis > ribosome biogenesis > small ribosomal subunit (SSU) > SSU proteome > component RPS2 (2):
- MD03G1173600
- MD11G1191800

Protein biosynthesis > ribosome biogenesis > small ribosomal subunit (SSU) > SSU proteome > component RPS18 (4):
MD16G1193800, MD13G1192900, MD03G1262600, MD11G1283300

Protein biosynthesis > ribosome biogenesis > small ribosomal subunit (SSU) > SSU proteome > component RPS19 (5):
- MD06G1200400
- MD09G1063400
- MD09G1064000
- MD14G1209900
- MD17G1057300

Protein biosynthesis > ribosome biogenesis > small ribosomal subunit (SSU) > SSU proteome > component RPS20 (2):
MD01G1184700, MD07G1256900

Protein biosynthesis > ribosome biogenesis > small ribosomal subunit (SSU) > SSU proteome > component RPS21 (3):
MD11G1125000, MD16G1170000, MD13G1168900

Protein biosynthesis > ribosome biogenesis > small ribosomal subunit (SSU) > SSU proteome > component RPS23 (4):
MD01G1131500, MD03G1110100, MD07G1179600, MD11G1123500

Protein biosynthesis > ribosome biogenesis > small ribosomal subunit (SSU) > SSU proteome > component RPS24 (6):
MD03G1262800, MD15G1325800, MD04G1220300, MD12G1236700, MD15G1146300, MD11G1283500

Protein biosynthesis > ribosome biogenesis > small ribosomal subunit (SSU) > SSU proteome > component RPS25 (4):
- MD02G1289800
- MD03G1147300
- MD07G1037200
- MD11G1166000

Protein biosynthesis > ribosome biogenesis > small ribosomal subunit (SSU) > SSU proteome > component RPS26 (4):
MD01G1164800, MD03G1053100, MD07G1232300, MD11G1054800

Protein biosynthesis > ribosome biogenesis > small ribosomal subunit (SSU) > SSU proteome > component RPS27 (11):
- MD00G1067000
- MD02G1283100
- MD05G1073100
- MD05G1179000
- MD08G1164100
- MD11G1305500
- MD13G1127700
- MD13G1132700
- MD15G1319300
- MD16G1127800
- MD16G1143000

Protein biosynthesis > ribosome biogenesis > small ribosomal subunit (SSU) > SSU proteome > component RPS27a (5):
- MD09G1293300
- MD10G1028000
- MD13G1094800
- MD17G1280900
- MD16G1095800

Protein biosynthesis > ribosome biogenesis > small ribosomal subunit (SSU) > SSU proteome > component RPS3 (4):
MD15G1214900 MD02G1087300 MD15G1051900 MD08G1070300

Protein biosynthesis > ribosome biogenesis > small ribosomal subunit (SSU) > SSU proteome > component RPS28 (7):
MD00G1182600, MD09G1180400, MD12G1048900, MD12G1049400, MD14G1047800, MD14G1048300, MD17G1166400

Protein biosynthesis > ribosome biogenesis > small ribosomal subunit (SSU) > SSU proteome > component RPS29 (7):
MD10G1103200, MD05G1000600, MD03G1239600, MD15G1072200, MD08G1087300, MD15G1072100, MD05G1097200

Protein biosynthesis > ribosome biogenesis > small ribosomal subunit (SSU) > SSU proteome > component RPS30 (8):
MD02G1121400, MD07G1019900, MD08G1149300, MD08G1231800, MD09G1198000, MD15G1235200, MD15G1425200, MD17G1178900

Protein biosynthesis > ribosome biogenesis > small ribosomal subunit (SSU) > SSU proteome > associated component RACK1 (2):
MD00G1160700 MD14G1233800

Protein biosynthesis > ribosome biogenesis > small ribosomal subunit (SSU) > SSU proteome > component RPS3a (2):
MD16G1198000 MD13G1198000

Protein biosynthesis > ribosome biogenesis > small ribosomal subunit (SSU) > SSU proteome > component RPS4 (5):
MD03G1060700, MD11G1063600, MD03G1060900, MD05G1242900, MD10G1225000

Protein biosynthesis > ribosome biogenesis > small ribosomal subunit (SSU) > SSU proteome > component RPS5 (7):
MD12G1049600, MD14G1048600, MD12G1049500, MD12G1044700, MD14G1048400, MD04G1033100, MD14G1043500

Protein biosynthesis > ribosome biogenesis > small ribosomal subunit (SSU) > SSU proteome > component RPS6 (2):
- MD08G1186900
- MD15G1372800

Protein biosynthesis > ribosome biogenesis > small ribosomal subunit (SSU) > SSU proteome > component RPS7 (5):
- MD01G1071000
- MD06G1217300
- MD10G1146600
- MD13G1256100
- MD14G1227600

Protein biosynthesis > ribosome biogenesis > small ribosomal subunit (SSU) > SSU proteome > component RPS8 (4):
MD14G1123900 MD04G1023100 MD03G1190000 MD11G1206500

Identifier: 17.1.3.1
Parent bin: Protein biosynthesis > ribosome biogenesis > small ribosomal subunit (SSU)
Child terms with annotated genes: Protein biosynthesis > ribosome biogenesis > small ribosomal subunit (SSU) > SSU proteome > component RPSa (5); Protein biosynthesis > ribosome biogenesis > small ribosomal subunit (SSU) > SSU proteome > component RPS9 (3); Protein biosynthesis > ribosome biogenesis > small ribosomal subunit (SSU) > SSU proteome > component RPS10 (4); Protein biosynthesis > ribosome biogenesis > small ribosomal subunit (SSU) > SSU proteome > component RPS11 (11); Protein biosynthesis > ribosome biogenesis > small ribosomal subunit (SSU) > SSU proteome > component RPS12 (4); Protein biosynthesis > ribosome biogenesis > small ribosomal subunit (SSU) > SSU proteome > component RPS13 (4); Protein biosynthesis > ribosome biogenesis > small ribosomal subunit (SSU) > SSU proteome > component RPS14 (4); Protein biosynthesis > ribosome biogenesis > small ribosomal subunit (SSU) > SSU proteome > component RPS15 (5); Protein biosynthesis > ribosome biogenesis > small ribosomal subunit (SSU) > SSU proteome > component RPS15a (6); Protein biosynthesis > ribosome biogenesis > small ribosomal subunit (SSU) > SSU proteome > component RPS16 (4); Protein biosynthesis > ribosome biogenesis > small ribosomal subunit (SSU) > SSU proteome > component RPS17 (9); Protein biosynthesis > ribosome biogenesis > small ribosomal subunit (SSU) > SSU proteome > component RPS2 (2); Protein biosynthesis > ribosome biogenesis > small ribosomal subunit (SSU) > SSU proteome > component RPS18 (4); Protein biosynthesis > ribosome biogenesis > small ribosomal subunit (SSU) > SSU proteome > component RPS19 (5); Protein biosynthesis > ribosome biogenesis > small ribosomal subunit (SSU) > SSU proteome > component RPS20 (2); Protein biosynthesis > ribosome biogenesis > small ribosomal subunit (SSU) > SSU proteome > component RPS21 (3); Protein biosynthesis > ribosome biogenesis > small ribosomal subunit (SSU) > SSU proteome > component RPS23 (4); Protein biosynthesis > ribosome biogenesis > small ribosomal subunit (SSU) > SSU proteome > component RPS24 (6); Protein biosynthesis > ribosome biogenesis > small ribosomal subunit (SSU) > SSU proteome > component RPS25 (4); Protein biosynthesis > ribosome biogenesis > small ribosomal subunit (SSU) > SSU proteome > component RPS26 (4); Protein biosynthesis > ribosome biogenesis > small ribosomal subunit (SSU) > SSU proteome > component RPS27 (11); Protein biosynthesis > ribosome biogenesis > small ribosomal subunit (SSU) > SSU proteome > component RPS27a (5); Protein biosynthesis > ribosome biogenesis > small ribosomal subunit (SSU) > SSU proteome > component RPS3 (4); Protein biosynthesis > ribosome biogenesis > small ribosomal subunit (SSU) > SSU proteome > component RPS28 (7); Protein biosynthesis > ribosome biogenesis > small ribosomal subunit (SSU) > SSU proteome > component RPS29 (7); Protein biosynthesis > ribosome biogenesis > small ribosomal subunit (SSU) > SSU proteome > component RPS30 (8); Protein biosynthesis > ribosome biogenesis > small ribosomal subunit (SSU) > SSU proteome > associated component RACK1 (2); Protein biosynthesis > ribosome biogenesis > small ribosomal subunit (SSU) > SSU proteome > component RPS3a (2); Protein biosynthesis > ribosome biogenesis > small ribosomal subunit (SSU) > SSU proteome > component RPS4 (5); Protein biosynthesis > ribosome biogenesis > small ribosomal subunit (SSU) > SSU proteome > component RPS5 (7); Protein biosynthesis > ribosome biogenesis > small ribosomal subunit (SSU) > SSU proteome > component RPS6 (2); Protein biosynthesis > ribosome biogenesis > small ribosomal subunit (SSU) > SSU proteome > component RPS7 (5); Protein biosynthesis > ribosome biogenesis > small ribosomal subunit (SSU) > SSU proteome > component RPS8 (4)
